Organism: Cylicostephanus goldi. Proteins placed by automatic annotation (unreviewed entries).

Other members. Genes: CGOC_LOCUS11241 (A0A3P7MIN8)

Pathway: FMN biosynthesis (cofactor biosynthesis) in Cylicostephanus goldi.
